Organism: Oryza sativa Japonica Group
Source: MapMan bin assignment (MapMan store resource 541)

Component IDM1 (1):
- LOC107275971 (uncharacterized LOC107275971)

Transposon-derived factor HDP1 (1):
- LOC4337062 (uncharacterized LOC4337062)

Transposon-derived factor HDP2 (1):
LOC4328463

MapMan bin: Chromatin organisation > DNA methylation > ROS1-mediated DNA demethylation > ROS1-recruitment complex
Identifier: 12.5.3.2
Parent bin: Chromatin organisation > DNA methylation > ROS1-mediated DNA demethylation
Child terms with annotated genes: Chromatin organisation > DNA methylation > ROS1-mediated DNA demethylation > ROS1-recruitment complex > component IDM1 (1); Chromatin organisation > DNA methylation > ROS1-mediated DNA demethylation > ROS1-recruitment complex > transposon-derived factor HDP1 (1); Chromatin organisation > DNA methylation > ROS1-mediated DNA demethylation > ROS1-recruitment complex > transposon-derived factor HDP2 (1)
